# Quorum sensing - Actinomyces naeslundii
KEGG pathway ane02024
Organism: Actinomyces naeslundii (Prokaryotes > Bacteria > Actinomycetota > Actinomyces)
Derived from the reference map by orthology, which does not show that the pathway is active here.
Class: Cellular Processes > Cellular community - prokaryotes

[Interactions and regulation (reference wiring, genes placed by orthology)]
  luxS is linked to R-THMF (relation type not given).

[Genes]
  luxS (ATCC27039_24020): S-ribosylhomocysteine lyase [K07173; EC 4.4.1.21]
  trpE (ATCC27039_07080): anthranilate synthase component 1 [K01657; EC 4.1.3.27]
  trpG (ATCC27039_07070): anthranilate synthase component 2 [K01658; EC 4.1.3.27]
  ATCC27039_07820: phospho-2-dehydro-3-deoxyheptonate aldolase [K01626; EC 2.5.1.54]
  ATCC27039_12480: long-chain-fatty-acid--CoA ligase [K01897; EC 6.2.1.3]
  ATCC27039_12490: long-chain-fatty-acid--CoA ligase [K01897; EC 6.2.1.3]
  ATCC27039_13820: long-chain-fatty-acid--CoA ligase [K01897; EC 6.2.1.3]
  ATCC27039_13830: long-chain-fatty-acid--CoA ligase [K01897; EC 6.2.1.3]
  ATCC27039_20280: transcriptional regulator [K10914]
  ATCC27039_06920: riboflavin biosynthesis protein RibD [K11752; EC 3.5.4.26, 1.1.1.193]
  ATCC27039_17560: hypothetical protein [K15580]
  ATCC27039_17550: ABC transporter permease [K15581]
  ATCC27039_17540: ABC transporter permease [K15582]
  ATCC27039_17530: ABC transporter ATP-binding protein [K10823]
  ATCC27039_17370: peptide ABC transporter substrate-binding protein [K02035]
  ATCC27039_27140: ABC transporter substrate-binding protein [K02035]
  ATCC27039_04890: ABC transporter permease [K02033]
  ATCC27039_17360: peptide ABC transporter permease [K02033]
  ATCC27039_27150: ABC transporter permease [K02033]
  ATCC27039_04900: ABC transporter ATP-binding protein [K02031]
  ATCC27039_27120: hypothetical protein [K02031]
  ATCC27039_04910: ABC transporter ATP-binding protein [K02032]
  ATCC27039_27130: hypothetical protein [K02032]
  ATCC27039_23580: membrane protein insertase YidC [K03217]
  ATCC27039_07090: hypothetical protein [K14645; EC 3.4.21.-]
  secE (ATCC27039_01520): protein translocase subunit SecE [K03073]
  ATCC27039_08990: hypothetical protein [K03075]
  secY (ATCC27039_01890): protein translocase subunit SecY [K03076]
  ATCC27039_10390: hypothetical protein [K03210]
  secA (ATCC27039_16010): protein translocase subunit SecA [K03070; EC 7.4.2.8]
  ATCC27039_13230: hypothetical protein [K03110]
  ffh (ATCC27039_13180): signal recognition particle protein [K03106; EC 3.6.5.4]
  spaF (ATCC27039_09580): lantibiotic ABC transporter ATP-binding protein [K20490]
  ATCC27039_09590: hypothetical protein [K20491]
